NAD biosynthesis in Allofrancisella guangzhouensis 08HL01032

Genome GCF_000815225.1 (Gammaproteobacteria); 3 of 9 orthologous groups present.

- PncB, Nicotinate phosphoribosyltransferase (COG1488; EC 6.3.4.21): SD28_RS04050 (WP_039124334.1, 365 aa), SD28_RS06845 (WP_039125342.1, 472 aa)
  5-phospho-alpha-D-ribose 1-diphosphate + nicotinate + ATP + H2O = nicotinate beta-D-ribonucleotide + ADP + phosphate + diphosphate
- NadE, NAD+ synthase (COG0171; EC 6.3.1.5): SD28_RS04045 (WP_039124332.1, 250 aa)
  deamido-NAD(+) + NH4(+) + ATP = AMP + diphosphate + NAD(+) + H(+)
- NadR, Nicotinamide mononucleotide adenylyltransferase (COG1056; EC 2.7.7.1): SD28_RS07310 (WP_039125509.1, 347 aa)
  beta-nicotinamide D-ribonucleotide + ATP + H(+) = diphosphate + NAD(+)
Not found in this genome: NadB (COG0029), NadA (COG0379), NadC (COG0157), NadD (COG1057), PncC (COG1546), NadR3 (COG3172)
